Glycolysis in Asticcacaulis taihuensis

Class: Carbohydrate degradation. Proteins placed by automatic annotation (unreviewed entries).

Sub-pathway: D-glyceraldehyde 3-phosphate and glycerone phosphate from D-glucose
Step 2 of 4: glucose-6-phosphate isomerase (EC 5.3.1.9). Genes: pgi (SAMN02927928_3261, A0A1G4T734)
  alpha-D-glucose 6-phosphate = beta-D-fructose 6-phosphate [RHEA:11816]
Step 4 of 4: fructose-bisphosphate aldolase (EC 4.1.2.13). Genes: SAMN02927928_1592 (A0A1G4QXR6)
  beta-D-fructose 1,6-bisphosphate = D-glyceraldehyde 3-phosphate + dihydroxyacetone phosphate [RHEA:14729]

Sub-pathway: D-glyceraldehyde 3-phosphate from glycerone phosphate
Step 1 of 1: triose-phosphate isomerase (EC 5.3.1.1). Genes: tpiA (SAMN02927928_0487, A0A1G4PMI6)
  D-glyceraldehyde 3-phosphate = dihydroxyacetone phosphate [RHEA:18585]

Sub-pathway: pyruvate from D-glyceraldehyde 3-phosphate
Step 2 of 5: phosphoglycerate kinase (EC 2.7.2.3). Genes: pgk (SAMN02927928_1591, A0A1G4QX08)
  (2R)-3-phosphoglycerate + ATP = (2R)-3-phospho-glyceroyl phosphate + ADP [RHEA:14801]
Step 3 of 5: phosphoglycerate mutase (2,3-diphosphoglycerate-dependent) (EC 5.4.2.11); phosphoglycerate mutase (2,3-diphosphoglycerate-independent) (EC 5.4.2.12). Genes: gpmA (SAMN02927928_3440, A0A1G4TC15)
  (2R)-2-phosphoglycerate = (2R)-3-phosphoglycerate [RHEA:15901]
Step 4 of 5: phosphopyruvate hydratase (EC 4.2.1.11). Genes: eno (SAMN02927928_0479, A0A1G4PLI6)
  (2R)-2-phosphoglycerate = phosphoenolpyruvate + H2O [RHEA:10164]
Step 5 of 5: pyruvate kinase (EC 2.7.1.40). Genes: SAMN02927928_3383 (A0A1G4TAV6)
  pyruvate + ATP = phosphoenolpyruvate + ADP + H(+) [RHEA:18157]
